Heme O biosynthesis in Nonomuraea longispora

Class: Porphyrin-containing compound metabolism. Proteins placed by automatic annotation (unreviewed entries).

Sub-pathway: heme O from protoheme
Step 1 of 1: heme o synthase (EC 2.5.1.141). Genes: ctaB (E1267_16010, A0A4R4NE02)
  heme b + (2E,6E)-farnesyl diphosphate + H2O = Fe(II)-heme o + diphosphate [RHEA:28070]
